Fatty acid biosynthesis in Methanosarcina horonobensis HB-1 = JCM 15518
Subsystem of KBase model GCF_000970285.1, a genome-scale metabolic model of Methanosarcina horonobensis HB-1 = JCM 15518. It holds 13 reactions and 5 genes.
The model file names no subsystems; reactions are grouped by the subsystem or pathway that their identifiers have in BiGG, VMH, KEGG or MetaCyc, so a group may be only a fragment of its pathway.

reaction | equation | compartment | EC | gene rule | PMID
biotin-carboxyl-carrier-protein:carbon-dioxide ligase (ADP-forming) | ATP + H2CO3 + Holo-[carboxylase] <-> ADP + Phosphate + H+ + Carboxybiotin-carboxyl-carrier protein | cytosol | 6.3.4.14 | MSHOH_RS18920 | -
(3R)-3-Hydroxypalmitoyl-[acyl-carrier-protein]:NADP+ oxidoreductase | NADP + R-3-hydroxypalmitoyl-acyl-carrierprotein- <-> NADPH + 3-oxohexadecanoyl-acp | cytosol | 1.1.1.100, 2.3.1.85, 2.3.1.86 | MSHOH_RS09465 and MSHOH_RS09470 | -
(3R)-3-Hydroxydodecanoyl-[acyl-carrier-protein]:NADP+ oxidoreductase | NADP + D-3-Hydroxydodecanoyl-[acp] <-> NADPH + 3-oxododecanoyl-acp | cytosol | 1.1.1.100, 2.3.1.85, 2.3.1.86 | MSHOH_RS09465 and MSHOH_RS09470 | -
(3R)-3-Hydroxydecanoyl-[acyl-carrier-protein]:NADP+ oxidoreductase | NADP + (R)-3-Hydroxydecanoyl-[acyl-carrier protein] <-> NADPH + H+ + 3-oxodecanoyl-acp | cytosol | 1.1.1.100, 2.3.1.85, 2.3.1.86 | MSHOH_RS09465 and MSHOH_RS09470 | -
(3R)-3-Hydroxyhexanoyl-[acyl-carrier-protein]:NADP+ oxidoreductase | NADP + D-3-Hydroxyhexanoyl-[acp] <-> NADPH + 3-Oxohexanoyl-[acp] | cytosol | 1.1.1.100, 2.3.1.85, 2.3.1.86 | MSHOH_RS09465 and MSHOH_RS09470 | -
fatty-acid--CoA ligase (hexadecenoate), peroxisomal | ATP + CoA + hexadecenoate -> PPi + AMP + Hexadecenoyl-CoA | cytosol | - | MSHOH_RS15570 and MSHOH_RS04305 | -
(3R)-3-Hydroxybutanoyl-[acyl-carrier protein]:NADP+ oxidoreductase | NADP + (R)-3-Hydroxybutanoyl-[acyl-carrier protein] <-> NADPH + Acetoacetyl-ACP | cytosol | 1.1.1.100, 2.3.1.85, 2.3.1.86 | MSHOH_RS09465 and MSHOH_RS09470 | -
FabH | CoA + CO2 + Acetoacetyl-ACP -> Acetyl-CoA + Malonyl-acyl-carrierprotein- | cytosol | 2.3.1.180 | - | -
Palmitate:CoA ligase (AMP-forming) | ATP + CoA + Palmitate -> PPi + AMP + H+ + Palmitoyl-CoA | cytosol | 6.2.1.3 | MSHOH_RS15570 and MSHOH_RS04305 | -
(3R)-3-Hydroxytetradecanoyl-[acyl-carrier-protein]:NADP+ oxidoreductase | NADP + HMA <-> NADPH + 3-oxotetradecanoyl-acp | cytosol | 1.1.1.100, 2.3.1.85, 2.3.1.86 | MSHOH_RS09465 and MSHOH_RS09470 | -
(3R)-3-Hydroxyoctanoyl-[acyl-carrier-protein]:NADP+ oxidoreductase | NADP + (R)-3-Hydroxyoctanoyl-[acyl-carrier protein] <-> NADPH + H+ + 3-oxooctanoyl-acp | cytosol | 1.1.1.100, 2.3.1.85, 2.3.1.86 | MSHOH_RS09465 and MSHOH_RS09470 | -
Myristicoyl-CoA desaturase (n-C14:0CoA -> n-C14:1CoA) | 2 H2O + NADP + Tetradecenoyl-CoA -> NADPH + O2 + 2 H+ + Myristoyl-CoA | cytosol | - | - | -
fatty-acyl-ACP synthase (n-C14:0ACP), mitochondrial | H2O + 2 NADP + CO2 + Myristoyl-ACP + ACP -> 2 NADPH + 2 H+ + Dodecanoyl-ACP + Malonyl-acyl-carrierprotein- | cytosol | - | - | -

Genes: MSHOH_RS18920, MSHOH_RS09465, MSHOH_RS09470, MSHOH_RS15570, MSHOH_RS04305